# RNA processing > organelle machinery > RNA modification > C-to-U RNA editing > PPR-type RNA editing factor activities > RNA editing factor (CRR22)

Organism: Beta vulgaris subsp. vulgaris
Source: MapMan bin assignment (MapMan store resource 534)

Genes assigned to this bin (1):
- bv4_094640_yxsu

Identifier: 16.6.2.2.4.45
Parent bin: RNA processing > organelle machinery > RNA modification > C-to-U RNA editing > PPR-type RNA editing factor activities
